Organism: Sphenodon punctatus. Proteins placed by automatic annotation (unreviewed entries).

Other members. Genes: DPYD (A0A8D0GSW7)

Pathway: beta-alanine biosynthesis (amino-acid biosynthesis) in Sphenodon punctatus.
